One subsystem of 730.57 (emmamglass/PATHGENN), a genome-scale metabolic model of Pseudactinobacillus ducreyi: 76 reactions and 56 genes.
The model file names no subsystems; reactions are grouped by the subsystem or pathway that their identifiers have in BiGG, VMH, KEGG or MetaCyc, so a group may be only a fragment of its pathway.
Identifiers like rpe:RPE_1761 are KEGG genes, often of other species, which seem to stand in for this genome's matching genes.

1. Sulfate Adenylyltransferase, EC 2.7.7.4
   APS + PPi → Sulfate + ATP  (cytosol)
   Genes: rpe:RPE_1761 or sno:Snov_3279 or nio:NITINOP_1277 or cck:Ccar_10415 or cad:Curi_c25190 or tmo:TMO_0687 or vvu:VV1_0725

2. Adenylylsulfate Kinase, EC 2.7.1.25
   ATP + APS ⇌ 3-phosphoadenylylsulfate + ADP + H+  (cytosol)
   Genes: rpe:RPE_1761 or sno:Snov_3279 or nio:NITINOP_1277 or cck:Ccar_10415 or cad:Curi_c25190 or tmo:TMO_0687

3. 2'-Deoxyguanosine 5'-diphosphate:oxidized-thioredoxin, EC 1.17.4.1
   GDP + trdrd ⇌ dGDP + H2O + trdox  (cytosol)
   Genes: hdu:HD_1731 or hdu:HD_1732

4. dATP:pyruvate O2-phosphotransferase, EC 2.7.1.40
   Phosphoenolpyruvate + H+ + dGDP ⇌ Pyruvate + dGTP  (cytosol)
   Genes: hdu:HD_0446

5. GTP:pyruvate 2-O-phosphotransferase, EC 2.7.1.40
   GDP + Phosphoenolpyruvate + H+ ⇌ Pyruvate + GTP  (cytosol)
   Genes: hdu:HD_0446

6. dATP:pyruvate 2-O-phosphotransferase, EC 2.7.1.40
   Phosphoenolpyruvate + H+ + dADP ⇌ dATP + Pyruvate  (cytosol)
   Genes: hdu:HD_0446

7. Dadp Phosphotransferase, EC 2.7.4.6
   ATP + dADP ⇌ ADP + dATP  (cytosol)
   Genes: hdu:HD_1053

8. 2'-Deoxyguanosine 5'-triphosphate diphosphohydrolase, EC 3.6.1.-, 3.6.1.19
   dGTP + H2O → PPi + 2 H+ + dGMP  (cytosol)
   Genes: cst:CLOST_0588 or hdu:HD_1348

9. 2'-Deoxyguanosine 5'-monophosphate phosphohydrolase, EC 3.1.3.5
   dGMP + H2O → Phosphate + Deoxyguanosine  (cytosol)
   Genes: hdu:HD_0758 or bih:BIP78_1623 or asi:ASU2_03130 or hdu:HD_1029 or amt:Amet_0542

10. Dgmp Phosphotransferase, EC 2.7.4.12, 2.7.4.8
   ATP + H+ + dGMP ⇌ ADP + dGDP  (cytosol)
   Genes: hdu:HD_1830

11. Dgdp Phosphotransferase, EC 2.7.4.6
   ATP + dGDP ⇌ ADP + dGTP  (cytosol)
   Genes: hdu:HD_1053

12. 2'-Deoxyadenosine 5'-diphosphate:oxidized-thioredoxin, EC 1.17.4.1
   ADP + trdrd ⇌ dADP + H2O + trdox  (cytosol)
   Genes: hdu:HD_1731 or hdu:HD_1732

13. Atp:Damp Phosphotransferase, EC 2.7.4.11, 2.7.4.3
   ATP + H+ + dAMP ⇌ ADP + dADP  (cytosol)
   Genes: hdu:HD_0826

14. Deoxyinosine:orthophosphate ribosyltransferase, EC 2.4.2.1, 2.4.2.4
   HYXN + deoxyribose-1-phosphate → Deoxyinosine + Phosphate  (cytosol)
   Genes: hdu:HD_0889

15. Deoxyadenosine Aminohydrolase, EC 3.5.4.4
   H2O + H+ + Deoxyadenosine ⇌ NH3 + Deoxyinosine  (cytosol)
   Genes: hdu:HD_0377

16. 5'-Nucleotidase, EC 3.1.3.5
   H2O + AMP → Phosphate + Adenosine  (cytosol)
   Genes: hdu:HD_0758 or bih:BIP78_1623 or asi:ASU2_03130 or hdu:HD_1029 or amt:Amet_0542

17. Purine Nucleoside Phosphorylase, EC 2.4.2.1
   Adenosine + Phosphate ⇌ Adenine + Ribose 1-phosphate  (cytosol)
   Genes: hdu:HD_0889

18. Deoxyadenosine:orthophosphate ribosyltransferase, EC 2.4.2.1
   Adenine + deoxyribose-1-phosphate → Deoxyadenosine + Phosphate  (cytosol)
   Genes: hdu:HD_0889

19. ADENPRIBOSYLTRAN-RXN, EC 2.4.2.7, 2.4.2.8
   PRPP + Adenine → PPi + AMP + H+  (cytosol)
   Genes: hdu:HD_1399 or hdu:HD_1818 or syf:Synpcc7942_2454

20. Inosine:Phosphate Alpha-D-Ribosyltransferase, EC 2.4.2.1, 2.4.2.15
   HYXN + Ribose 1-phosphate → Inosine + Phosphate  (cytosol)
   Genes: hdu:HD_0889

21. 5'-AMP nucleotidase, EC 3.1.3.5, 3.1.3.99
   H2O + IMP ⇌ Phosphate + Inosine  (cytosol)
   Genes: hdu:HD_0758 or bih:BIP78_1623 or asi:ASU2_03130 or hdu:HD_1029 or amt:Amet_0542

22. Adenosine Deaminase, EC 3.5.4.4
   H2O + H+ + Adenosine ⇌ NH3 + Inosine  (cytosol)
   Genes: hdu:HD_0377

23. Xanthosine:Orthophosphate Ribosyltransferase, EC 2.4.2.-, 2.4.2.1
   XAN + Ribose 1-phosphate → Xanthosine + Phosphate  (cytosol)
   Genes: hdu:HD_0889

24. Purine Nucleoside Phosphorylase, EC 2.4.2.1, 2.4.2.15
   Guanine + Ribose 1-phosphate → Guanosine + Phosphate  (cytosol)
   Genes: hdu:HD_0889

25. 5'-AMP nucleotidase, EC 3.1.3.5
   GMP + H2O ⇌ Phosphate + Guanosine  (cytosol)
   Genes: hdu:HD_0758 or bih:BIP78_1623 or asi:ASU2_03130 or hdu:HD_1029 or amt:Amet_0542

26. 2'-Deoxyadenosine 5'-monophosphate phosphohydrolase, EC 3.1.3.5
   dAMP + H2O → Phosphate + Deoxyadenosine  (cytosol)
   Genes: hdu:HD_0758 or bih:BIP78_1623 or asi:ASU2_03130 or hdu:HD_1029 or amt:Amet_0542

27. Phosphoribosylaminoimidazole-Succinocarboxamide Synthetase, EC 6.3.2.6
   L-Aspartate + 5'-Phosphoribosyl-4-carboxy-5-aminoimidazole + ATP → SAICAR + ADP + Phosphate + 2 H+  (cytosol)
   Genes: aeu:ACEE_11400

28. 6-N-(1,2-Dicarboxyethyl)Amp Amp-Lyase, EC 4.3.2.2
   SAICAR ⇌ Fumarate + AICAR  (cytosol)
   Genes: hdu:HD_1649 or psts:E05_36400

29. 6-N-(1,2-dicarboxyethyl)AMP AMP-lyase, EC 4.3.2.2
   Adenylosuccinate ⇌ AMP + Fumarate  (cytosol)
   Genes: hdu:HD_1649 or psts:E05_36400

30. 10-Formyltetrahydrofolate:5'-phosphoribosyl-5-amino-4-, EC 2.1.2.3
   10-Formyltetrahydrofolate + AICAR ⇌ Tetrahydrofolate + FAICAR  (cytosol)
   Genes: mvi:X808_7390

31. Phosphoribosylglycinamide Formyltransferase, EC 2.1.2.2
   10-Formyltetrahydrofolate + GAR ⇌ H+ + Tetrahydrofolate + N-Formyl-GAR  (cytosol)
   Genes: hdu:HD_0548

32. Phosphoribosylformylglycinamidine Synthase, EC 6.3.5.3
   H2O + ATP + L-Glutamine + N-Formyl-GAR → ADP + Phosphate + L-Glutamate + H+ + 5'-Phosphoribosylformylglycinamidine  (cytosol)
   Genes: aeu:ACEE_09985

33. Phosphoribosylformylglycinamidine Cyclo-Ligase, EC 6.3.3.1
   5'-Phosphoribosylformylglycinamidine + ATP ⇌ AIR + ADP + Phosphate + H+  (cytosol)
   Genes: asi:ASU2_05795

34. 5-Amino-1-(5-Phospho-D-Ribosyl)Imidazole:Carbon-Dioxide Ligase (Adp-Forming), EC 6.3.4.18
   ATP + H2CO3 + AIR → 5-phosphoribosyl-5-carboxyaminoimidazole + ADP + Phosphate + 2 H+  (cytosol)
   Genes: mvg:X874_9430

35. IMP 1,2-hydrolase (decyclizing), EC 2.1.2.3, 3.5.4.10
   FAICAR → IMP + H2O  (cytosol)
   Genes: mvi:X808_7390

36. IMP dehydrogenase, EC 1.1.1.205
   H2O + NAD + IMP ⇌ NADH + H+ + XMP  (cytosol)
   Genes: hdu:HD_1503

37. Xanthosine 5'-Phosphate Phosphohydrolase, EC 3.1.3.5
   XMP + H2O → Phosphate + Xanthosine  (cytosol)
   Genes: hdu:HD_0758 or bih:BIP78_1623 or asi:ASU2_03130 or hdu:HD_1029 or amt:Amet_0542

38. Gmp Synthetase, EC 6.3.4.1, 6.3.5.2
   ATP + NH3 + XMP → PPi + AMP + 3 H+ + GMP  (cytosol)
   Genes: hdu:HD_1504

39. Guanylate Kinase, EC 2.7.4.8
   ATP + H+ + GMP ⇌ ADP + GDP  (cytosol)
   Genes: hdu:HD_1830

40. Gmp:Diphosphate 5-Phospho-Alpha-D-Ribosyltransferase, EC 2.4.2.22, 2.4.2.7, 2.4.2.8
   PPi + H+ + GMP → Guanine + PRPP  (cytosol)

41. Xmp:Pyrophosphate Phosphoribosyltransferase, EC 2.4.2.22, 2.4.2.8
   PRPP + XAN → PPi + H+ + XMP  (cytosol)
   Genes: hdu:HD_1831 or hdu:HD_1399

42. GMP synthase, EC 6.3.5.2
   H2O + ATP + L-Glutamine + XMP → PPi + AMP + L-Glutamate + 3 H+ + GMP  (cytosol)
   Genes: hdu:HD_1504

43. Diphosphate 5-Phospho-Alpha-D-Ribosyltransferase, EC 2.4.2.22, 2.4.2.7, 2.4.2.8
   PRPP + Guanine → PPi + H+ + GMP  (cytosol)
   Genes: hdu:HD_1831 or hdu:HD_1399 or hdu:HD_1818 or syf:Synpcc7942_2454

44. Glutamine Ribosylpyrophosphate 5-Phosphate Amidotransferase, EC 2.4.2.14
   H2O + L-Glutamine + PRPP → 5-Phosphoribosylamine + PPi + L-Glutamate + H+  (cytosol)
   Genes: alig:NCTC10568_01094 or asi:ASU2_02490

45. Phosphoribosylglycinamide Synthetase, EC 6.3.4.13
   ATP + Glycine + 5-Phosphoribosylamine → ADP + Phosphate + H+ + GAR  (cytosol)
   Genes: mve:X875_15580

46. Hypoxanthine Phosphoribosyltransferase, EC 2.4.2.8
   PRPP + HYXN → PPi + H+ + IMP  (cytosol)
   Genes: hdu:HD_1399

47. ADENYLOSUCCINATE-SYNTHASE-RXN, EC 6.3.4.4
   GTP + L-Aspartate + IMP → Phosphate + GDP + 2 H+ + Adenylosuccinate  (cytosol)
   Genes: hdu:HD_1807

48. 1-(5'-Phosphoribosyl)-5-Amino-4-Imidazolecarboxamide:Pyrophosphate Phosphoribosyltransferase, EC 2.4.2.7
   5-Amino-4-imidazolecarboxyamide + PRPP → AICAR + PPi + H+  (cytosol)
   Genes: hdu:HD_1818 or syf:Synpcc7942_2454

49. Deoxyguanosine:orthophosphate ribosyltransferase, EC 2.4.2.1, 2.4.2.4
   Guanine + deoxyribose-1-phosphate → Deoxyguanosine + Phosphate  (cytosol)
   Genes: hdu:HD_0889

50. Adenylate Cyclase, Nucleus, EC 4.6.1.1
   ATP → cAMP + PPi + H+  (cytosol)
   Genes: bof:FQV39_14950 or hdu:HD_0613 or ter:Tery_3412

51. Adenosine 3',5'-Phosphate 5'-Nucleotidohydrolase, Nucleus, EC 3.1.4.17, 3.1.4.53
   H2O + cAMP → AMP + H+  (cytosol)
   Genes: hdu:HD_0749

52. Guanylate Cyclase, Nucleus, EC 4.6.1.1, 4.6.1.2
   GTP → cGMP + PPi + H+  (cytosol)
   Genes: bof:FQV39_14950 or hdu:HD_0613 or ter:Tery_3412

53. Gtp Diphosphokinase, EC 2.7.6.5
   ATP + GTP ⇌ AMP + 2 H+ + Guanosine 5'-triphosphate,3'-diphosphate  (cytosol)
   Genes: hdu:HD_1185 or hdu:HD_1924

54. Guanosine-5'-Triphosphate,3'-Diphosphate Pyrophosphatase, EC 3.6.1.11, 3.6.1.40
   Guanosine 5'-triphosphate,3'-diphosphate + H2O → Guanosine 3',5'-bis(diphosphate) + Phosphate + H+  (cytosol)
   Genes: tid:Thein_0147 or top:TOPB45_0837 or hdu:HD_1378

55. Guanosine-3',5'-bis(diphosphate) 3'-pyrophosphohydrolase, EC 3.1.7.2
   H2O + Guanosine 3',5'-bis(diphosphate) → PPi + GDP  (cytosol)
   Genes: hdu:HD_1924

56. XTP pyrophosphohydrolase, EC 3.6.1.-, 3.6.1.19, 3.6.1.66
   XTP + H2O → PPi + 2 H+ + XMP  (cytosol)
   Genes: cst:CLOST_0588 or hdu:HD_1348

57. GTP diphosphohydrolase (diphosphate-forming), EC 3.6.1.19, 3.6.1.8
   H2O + GTP → PPi + 2 H+ + GMP  (cytosol)
   Genes: cst:CLOST_0588 or hdu:HD_1348 or hdu:HD_1468

58. Adenylokinase, EC 2.7.4.3
   ATP + AMP + H+ ⇌ 2 ADP  (cytosol)
   Genes: hdu:HD_0826

59. 5-carboxyamino-1-(5-phospho-D-ribosyl)imidazole carboxymutase, EC 5.4.99.18
   5'-Phosphoribosyl-4-carboxy-5-aminoimidazole → 5-phosphoribosyl-5-carboxyaminoimidazole + H+  (cytosol)
   Genes: hdu:HD_1424

60. APS:ATP adenylyltransferase, EC 2.7.7.53
   ATP + APS → AppppA + Sulfate + H+  (cytosol)
   Genes: pfi:PFC_04760

61. Bis(5'-Nucleosyl)-Tetraphosphatase (Symmetrical), EC 3.6.1.41
   H2O + AppppA ⇌ 2 ADP  (cytosol)
   Genes: hdu:HD_1263

62. ADP:ATP adenylyltransferase, EC 2.7.7.53
   ATP + ADP → Phosphate + H+ + AppppA  (cytosol)
   Genes: pfi:PFC_04760

63. Adp-Ribose Pyrophosphatase, EC 3.6.1.-, 3.6.1.13, 3.6.1.21
   ADPribose + H2O → AMP + 2 H+ + ribose-5-phosphate  (cytosol)
   Genes: hdu:HD_0841

64. 2',3'-Cyclic GMP 3'-nucleotidohydrolase, EC 3.1.4.16
   2',3'-Cyclic GMP + H2O ⇌ Gp + H+  (cytosol)
   Genes: amt:Amet_0542

65. 3'-nucleotidase (GMP), EC 3.1.3.6
   H2O + Gp → Phosphate + Guanosine  (cytosol)
   Genes: amt:Amet_0542

66. 2',3'-Cyclic AMP 3'-nucleotidohydrolase, EC 3.1.4.16
   2',3'-Cyclic AMP + H2O ⇌ 3'-AMP + H+  (cytosol)
   Genes: amt:Amet_0542

67. 3'-Adenosine monophosphate phosphohydrolase, EC 3.1.3.6
   H2O + 3'-AMP → Phosphate + Adenosine  (cytosol)
   Genes: amt:Amet_0542

68. 3.6.4.9-RXN, EC 3.6.1.15, 3.6.1.3, 3.6.1.5
   H2O + ATP → ADP + Phosphate + H+  (cytosol)
   Genes: gms:SOIL9_02260 or hdu:HD_1468

69. ATP:IDP phosphotransferase, EC 2.7.4.6
   ATP + IDP ⇌ ADP + ITP  (cytosol)
   Genes: hdu:HD_1053

70. Inosine 5'-triphosphate pyrophosphohydrolase, EC 3.6.1.-, 3.6.1.19, 3.6.1.8
   H2O + ITP → PPi + 2 H+ + IMP  (cytosol)
   Genes: cst:CLOST_0588 or hdu:HD_1348 or hdu:HD_1468

71. ATP:ADP phosphatransferase
   →
   Genes: hdu:HD_1053 Closed in the default model.

72. Gdp Phosphotransferase, EC 2.7.4.6
   ATP + GDP ⇌ ADP + GTP  (cytosol)
   Genes: hdu:HD_1053

73. Atp:Didp Phosphotransferase, EC 2.7.4.6
   dIDP + ATP ⇌ dITP + ADP  (cytosol)
   Genes: hdu:HD_1053

74. 2'-Deoxyinosine-5'-triphosphate pyrophosphohydrolase, EC 3.6.1.-, 3.6.1.19
   dITP + H2O → dIMP + PPi + 2 H+  (cytosol)
   Genes: cst:CLOST_0588 or hdu:HD_1348

75. ATP Pyrophosphatase, EC 3.6.1.8
   H2O + ATP → PPi + AMP + 2 H+  (cytosol)
   Genes: hdu:HD_1468

76. Urate,Nadh:Oxygen Oxidoreductase (5-Hydroxyisourate Forming), EC 1.14.13.113
   Urate + NADH + O2 + H+ → 5-Hydroxyisourate + H2O + NAD  (cytosol)
   Genes: kgy:EHF36_08190

Subsystem: Purine metabolism